A KEGG organism pathway
Organism: Numenius arquata (Eurasian curlew) (Eukaryotes > Animals > Birds > other Neoaves)
The steps and any description are KEGG's general ones. This genome's genes are matched to them by orthology.
Only part of this genome's gene assignments is listed here.

Reaction sequence 1:
1. L-Glutamate => gamma-L-Glutamyl-L-cysteine. ATP + L-Glutamate + L-Cysteine <=> ADP + Orthophosphate + gamma-L-Glutamyl-L-cysteine (R00894, EC 6.3.2.2). Catalysed by glutamate---cysteine ligase catalytic subunit: GCLC (141468250); glutamate---cysteine ligase regulatory subunit: GCLM (141467723).
2. gamma-L-Glutamyl-L-cysteine => Glutathione. ATP + gamma-L-Glutamyl-L-cysteine + Glycine <=> ADP + Orthophosphate + Glutathione (R00497, EC 6.3.2.3). Catalysed by glutathione synthase: GSS (141471261).

Further reactions:
- gamma-L-Glutamyl-L-cysteine => L-Cysteine + 5-Oxoproline. gamma-L-Glutamyl-L-cysteine <=> 5-Oxoproline + L-Cysteine (R02743, EC 4.3.2.9). Catalysed by gamma-glutamylcyclotransferase: GGCT (141466702).
- 5-Oxoproline => L-Glutamate. ATP + 5-Oxoproline + 2 H2O <=> ADP + Orthophosphate + L-Glutamate (R00251, EC 3.5.2.9). Catalysed by 5-oxoprolinase (ATP-hydrolysing): OPLAH (141462749).
- NADPH + Glutathione disulfide => NADP+ + Glutathione. 2 Glutathione + NADP+ <=> Glutathione disulfide + NADPH + H+ (R00115, EC 1.8.1.7). Catalysed by glutathione reductase (NADPH): GSR (141469556).
- Glutathione => Glutathione disulfide. Hydrogen peroxide + 2 Glutathione <=> Glutathione disulfide + 2 H2O (R00274, EC 1.11.1.9). Catalysed by glutathione peroxidase: GPX1 (141467429), GPX7 (141467575), GPX3 (141469856), GPX8 (141477169).
- Glutathione => Cys-Gly + L-Glutamate. Glutathione + H2O <=> Cys-Gly + L-Glutamate (R00494, EC 3.4.19.13). Catalysed by gamma-glutamyltranspeptidase / glutathione hydrolase: GGT7 (141470929); gamma-glutamyltranspeptidase / glutathione hydrolase / leukotriene-C4 hydrolase: GGT1 (141472423), GGT5 (141472442).
- Cys-Gly => Glycine + L-Cysteine. Cys-Gly + H2O <=> L-Cysteine + Glycine (R00899, EC 3.4.11.2). Catalysed by aminopeptidase N: ANPEP (141469955).
- Glutathione + L-Amino acid => (5-L-Glutamyl)-L-amino acid + Cys-Gly. Glutathione + L-Amino acid <=> Cys-Gly + (5-L-Glutamyl)-L-amino acid (R01262, EC 2.3.2.2). Catalysed by gamma-glutamyltranspeptidase / glutathione hydrolase: GGT7; gamma-glutamyltranspeptidase / glutathione hydrolase / leukotriene-C4 hydrolase: GGT1, GGT5.
- (5-L-Glutamyl)-L-amino acid <=> 5-Oxoproline + L-Amino acid (R03749, EC 4.3.2.9). Catalysed by gamma-glutamylcyclotransferase: GGCT.
- Glutathione => Glutathione disulfide. Insulin + 2 Glutathione <=> Reduced insulin + Glutathione disulfide (R02824, EC 1.8.4.2). Catalysed by protein-disulfide reductase (glutathione): TXNDC12 (141467760).
- RX + Glutathione => R-S-Glutathione. RX + Glutathione <=> Halide + R-S-Glutathione (R03522, EC 2.5.1.18). Catalysed by prostaglandin-H2 D-isomerase / glutathione transferase: HPGDS (141464917); glutathione S-transferase kappa 1: GSTK1 (141464311); glutathione transferase: LANCL1 (141462917).
- R-S-Glutathione => R-S-Cysteinylglycine + L-Glutamate. R-S-Glutathione + H2O <=> R-S-Cysteinylglycine + L-Glutamate (R03916, EC 2.3.2.2). Catalysed by gamma-glutamyltranspeptidase / glutathione hydrolase: GGT7; gamma-glutamyltranspeptidase / glutathione hydrolase / leukotriene-C4 hydrolase: GGT1, GGT5.
- R-S-Cysteinylglycine => S-Substituted L-cysteine + Glycine. R-S-Cysteinylglycine + H2O <=> S-Substituted L-cysteine + Glycine (R04951, EC 3.4.11.2). Catalysed by aminopeptidase N: ANPEP.
- Glutathione => Glutathione disulfide. Protein dithiol + Glutathione disulfide <=> Protein disulfide + 2 Glutathione (R03915, EC 1.8.4.2). Catalysed by protein-disulfide reductase (glutathione): TXNDC12.
- Glutathione <=> Cys-Gly + 5-Oxoproline (R11861, EC 4.3.2.7). Catalysed by glutathione-specific gamma-glutamylcyclotransferase: CHAC1 (141465818), CHAC2 (141479567).
- Glutathione => Glutathione disulfide. 2 Glutathione + ROOH <=> Glutathione disulfide + H2O + ROH (R12578, EC 1.11.1.27). Catalysed by peroxiredoxin 6: PRDX6 (141467200).
- Spermidine => Spermine. S-Adenosylmethioninamine + Spermidine <=> 5'-Methylthioadenosine + Spermine (R02869, EC 2.5.1.22). Catalysed by spermine synthase: SMS (141479289).
- Tryparedoxin => Tryparedoxin disulfide. 2'-Deoxyribonucleoside diphosphate + Tryparedoxin disulfide + H2O <=> Ribonucleoside diphosphate + Tryparedoxin (R08363, EC 1.17.4.1). Catalysed by ribonucleoside-diphosphate reductase subunit M1: RRM1 (141479411); ribonucleoside-diphosphate reductase subunit M2: RRM2B (141462943), RRM2 (141468323).
- Trypanothione => Trypanothione disulfide. 2'-Deoxyribonucleoside diphosphate + Trypanothione disulfide + H2O <=> Ribonucleoside diphosphate + Trypanothione (R08364, EC 1.17.4.1). Catalysed by ribonucleoside-diphosphate reductase subunit M1: RRM1; ribonucleoside-diphosphate reductase subunit M2: RRM2B, RRM2.
- NADP+ => NADPH. Isocitrate + NADP+ <=> 2-Oxoglutarate + CO2 + NADPH + H+ (R00267, EC 1.1.1.42). Catalysed by isocitrate dehydrogenase: IDH1 (141463545), IDH2 (141470364).
- NADP+ => NADPH. 6-Phospho-D-gluconate + NADP+ <=> D-Ribulose 5-phosphate + CO2 + NADPH + H+ (R01528, EC 1.1.1.44). Catalysed by 6-phosphogluconate dehydrogenase: PGD (141473822).
- L-Ornithine => Putrescine. L-Ornithine <=> Putrescine + CO2 (R00670, EC 4.1.1.17). Catalysed by ornithine decarboxylase: ODC1 (141468112).

Name of this pathway: Glutathione metabolism - Numenius arquata (Eurasian curlew)
KEGG pathway narq00480
Class: Metabolism > Metabolism of other amino acids

Modules complete in this genome:
- Glutathione biosynthesis, glutamate => glutathione (M00118)
